superpathway of purine nucleotides de novo biosynthesis I

Organism: Zostera marina
Source: ZmarinaCyc enzyme list, placed on PMN pathways by enzyme name (computationally predicted pathway/genome database)

Identifier: PWY-841
Synonyms: purine biosynthesis 2
Pathway class: Purine Nucleotide De Novo Biosynthesis
Sub-pathways: guanosine deoxyribonucleotides de novo biosynthesis I; guanosine ribonucleotides de novo biosynthesis; adenosine ribonucleotides de novo biosynthesis; inosine-5'-phosphate biosynthesis II; 5-aminoimidazole ribonucleotide biosynthesis I
Linked pathways: glycine -> glycine biosynthesis I
Evidence in the reference record: computational

Summary (from the reference record of this pathway):
Purine nucleotides participate in many aspects of cellular metabolism including the structure of DNA and RNA, serving as enzyme cofactors, functioning in cellular signaling, acting as phosphate group donors, and generating cellular energy. Maintenance of the proper balance of intracellular pools of these nucleotides is critical to normal function. This occurs through a combination of de novo biosynthesis and salvage pathways for pre-existing purine bases, nucleosides and nucleotides. The de novo biosynthetic pathway for purine nucleotides is highly conserved among organisms, but its regulation and the organization of the genes encoding the enzymes vary. This fourteen step pathway contains ten steps that branch at IMP to form AMP and GMP, each in two steps. Regulation of the pathway has been well studied in microbes such as Escherichia coli, Bacillus subtilis and Saccharomyces cerevisiae, but little is known about its regulation in higher eukaryotes (metazoa and plants [PMID 8938402]). The pathway appears to vary in archaea [PMID 9150241]. Some organisms, such as the mycoplasmas, do not biosynthesize purine and pyrimidine bases de novo and must rely on salvage pathways [PMID 11737647]. In Saccharomyces cerevisiae regulation of the pathway occurs at both the enzyme level as shown in this pathway, and at the genetic level. For example, at the genetic level positive-acting regulatory proteins Bas1 and Pho2 and biosynthetic intermediates 5'-phosphoribosyl-4-(N-succinocarboxamide)-5-aminoimidazole and/or 5-amino-1-(5-phospho-D-ribosyl)imidazole-4-carboxamide are required to derepress ADE gene expression. Reviewed in [PMID 17052198] and [PMID 1574589].

Reactions in order:
[5-aminoimidazole ribonucleotide biosynthesis I]
1. 5-phospho-α-D-ribose 1-diphosphate + L-glutamine + H2O => 5-phospho-β-D-ribosylamine + diphosphate + L-glutamate (EC 2.4.2.14; PRPPAMIDOTRANS-RXN)
   enzyme: amidophosphoribosyltransferase, encoded by Zosma06g05390, Zosma07g03130
2. 5-phospho-β-D-ribosylamine + ATP + glycine => H+ + ADP + phosphate + N1-(5-phospho-β-D-ribosyl)glycinamide (EC 6.3.4.13; GLYRIBONUCSYN-RXN)
   no enzyme is linked to this step in the database
3. an N10-formyltetrahydrofolate + N1-(5-phospho-β-D-ribosyl)glycinamide => a tetrahydrofolate + N2-formyl-N1-(5-phospho-β-D-ribosyl)glycinamide + H+ (EC 2.1.2.2; GART-RXN)
   enzyme: phosphoribosylglycinamide formyltransferase, encoded by Zosma06g16270, Zosma06g16320
4. ATP + N2-formyl-N1-(5-phospho-β-D-ribosyl)glycinamide + L-glutamine + H2O => H+ + L-glutamate + ADP + phosphate + 2-(formamido)-N1-(5-phospho-β-D-ribosyl)acetamidine (EC 6.3.5.3; FGAMSYN-RXN)
   enzyme: phosphoribosylformylglycinamide synthetase, encoded by Zosma03g31530
5. ATP + 2-(formamido)-N1-(5-phospho-β-D-ribosyl)acetamidine => H+ + ADP + phosphate + 5-amino-1-(5-phospho-β-D-ribosyl)imidazole (EC 6.3.3.1; AIRS-RXN)
   enzyme: phosphoribosylformylglycinamide cyclo-ligase, encoded by Zosma05g33320, Zosma06g03020, Zosma07g03390
[inosine-5'-phosphate biosynthesis II]
6. 5-amino-1-(5-phospho-β-D-ribosyl)imidazole + CO2 <=> 2 H+ + 5-amino-1-(5-phospho-D-ribosyl)imidazole-4-carboxylate (EC 4.1.1.21; AIRCARBOXY-RXN)
   enzyme: phosphoribosylaminoimidazole carboxylase, encoded by Zosma06g30060, Zosma03g05960
7. ATP + 5-amino-1-(5-phospho-D-ribosyl)imidazole-4-carboxylate + L-aspartate => H+ + ADP + phosphate + 5'-phosphoribosyl-4-(N-succinocarboxamide)-5-aminoimidazole (EC 6.3.2.6; SAICARSYN-RXN)
   enzyme: phosphoribosylaminoimidazole-succinocarboxamide synthase, encoded by Zosma04g02320
8. 5'-phosphoribosyl-4-(N-succinocarboxamide)-5-aminoimidazole => fumarate + 5-amino-1-(5-phospho-D-ribosyl)imidazole-4-carboxamide (EC 4.3.2.2; AICARSYN-RXN)
   enzyme: 5'-phosphoribosyl-4-(N-succinocarboxamide)-5-aminoimidazole lyase, encoded by Zosma03g28250, Zosma07g03470
9. an N10-formyltetrahydrofolate + 5-amino-1-(5-phospho-D-ribosyl)imidazole-4-carboxamide => a tetrahydrofolate + 5-formamido-1-(5-phospho-D-ribosyl)-imidazole-4-carboxamide (EC 2.1.2.3; AICARTRANSFORM-RXN)
   enzyme: AICAR transformylase, encoded by Zosma03g15990
10. 5-formamido-1-(5-phospho-D-ribosyl)-imidazole-4-carboxamide => IMP + H2O (EC 3.5.4.10; IMPCYCLOHYDROLASE-RXN)
   enzyme: IMP cyclohydrolase, encoded by Zosma03g15990
[guanosine ribonucleotides de novo biosynthesis]
11. IMP + H2O + NAD+ <=> XMP + NADH + H+ (EC 1.1.1.205; IMP-DEHYDROG-RXN)
   enzyme: inosine 5'-monophosphate dehydrogenase, encoded by Zosma01g09620, Zosma06g29000
12. XMP + H2O + L-glutamine + ATP => 2 H+ + L-glutamate + GMP + diphosphate + AMP (EC 6.3.5.2; GMP-SYN-GLUT-RXN)
   enzyme: xanthosine-5'-phosphate:L-glutamine amido-ligase (AMP-forming), encoded by Zosma06g29210, Zosma07g01160
13. ATP + GMP <=> ADP + GDP (EC 2.7.4.8; GUANYL-KIN-RXN)
   enzyme: guanylate kinase, encoded by Zosma02g24060, Zosma03g05380
14. ATP + GDP => ADP + GTP (EC 2.7.4.6; GDPKIN-RXN)
   no enzyme is linked to this step in the database
[guanosine deoxyribonucleotides de novo biosynthesis I]
15. GDP + a reduced thioredoxin => dGDP + an oxidized thioredoxin + H2O (EC 1.17.4.1; GDPREDUCT-RXN)
   enzyme: ribonucleoside-diphosphate reductase, encoded by Zosma05g09940, Zosma05g10010, Zosma04g03450, Zosma06g08880, Zosma07g03470, Zosma07g03490
16. ATP + dGDP => ADP + dGTP (EC 2.7.4.6; DGDPKIN-RXN)
   no enzyme is linked to this step in the database
[adenosine ribonucleotides de novo biosynthesis]
17. L-aspartate + IMP + GTP => adenylosuccinate + phosphate + GDP + 2 H+ (EC 6.3.4.4; ADENYLOSUCCINATE-SYNTHASE-RXN)
   enzyme: adenylosuccinate synthetase, encoded by Zosma01g40700, Zosma07g02210
18. adenylosuccinate => AMP + fumarate (EC 4.3.2.2; AMPSYN-RXN)
   enzyme: adenylosuccinate lyase, encoded by Zosma03g28250, Zosma07g03470
19. ATP + AMP <=> 2 ADP (EC 2.7.4.3; ADENYL-KIN-RXN)
   enzyme: adenylate kinase, encoded by Zosma02g04400, Zosma05g10310, Zosma03g22010, Zosma02g13160, Zosma01g35510, Zosma06g01830, Zosma06g07440, Zosma01g25930
[adenosine deoxyribonucleotides de novo biosynthesis I]
20. ADP + a reduced thioredoxin => dADP + an oxidized thioredoxin + H2O (EC 1.17.4.1; ADPREDUCT-RXN)
21. ATP + dADP => ADP + dATP (EC 2.7.4.6; DADPKIN-RXN)
   no enzyme is linked to this step in the database

Genes (35): Zosma06g05390, Zosma07g03130, Zosma06g16270, Zosma06g16320, Zosma03g31530, Zosma05g33320, Zosma06g03020, Zosma07g03390, Zosma06g30060, Zosma03g05960, Zosma04g02320, Zosma03g28250, Zosma07g03470, Zosma03g15990, Zosma01g09620, Zosma06g29000, Zosma06g29210, Zosma07g01160, Zosma02g24060, Zosma03g05380, Zosma05g09940, Zosma05g10010, Zosma04g03450, Zosma06g08880, Zosma07g03490, Zosma01g40700, Zosma07g02210, Zosma02g04400, Zosma05g10310, Zosma03g22010, Zosma02g13160, Zosma01g35510, Zosma06g01830, Zosma06g07440, Zosma01g25930
